Methylglyoxal degradation in Bombycilla garrulus

Class: Secondary metabolite metabolism. Proteins placed by automatic annotation (unreviewed entries).

Sub-pathway: (R)-lactate from methylglyoxal
Step 1 of 2: lactoylglutathione lyase (EC 4.4.1.5). Genes: Glo1 (BOMGAR_R02582, A0A7L1MLK2)
  (R)-S-lactoylglutathione = methylglyoxal + glutathione [RHEA:19069]
